Multi-process regulation > phosphatidylinositol and inositol phosphate system > degradation > SAC phosphoinositide phosphatase activities
Digitaria exilis, MapMan bin assignment (PLAZA 5.0)

Identifier: 27.5.2.7
Parent bin: Multi-process regulation > phosphatidylinositol and inositol phosphate system > degradation
Child terms with annotated genes: Multi-process regulation > phosphatidylinositol and inositol phosphate system > degradation > SAC phosphoinositide phosphatase activities > SAC-group-I phosphoinositide 3,5-phosphatase (5); Multi-process regulation > phosphatidylinositol and inositol phosphate system > degradation > SAC phosphoinositide phosphatase activities > SAC-group-II  phosphoinositide 3-/4-phosphatase (8); Multi-process regulation > phosphatidylinositol and inositol phosphate system > degradation > SAC phosphoinositide phosphatase activities > SAC-group-III phosphoinositide phosphatase (2)

Multi-process regulation > phosphatidylinositol and inositol phosphate system > degradation > SAC phosphoinositide phosphatase activities > SAC-group-I phosphoinositide 3,5-phosphatase (5):
Dexi9B01G0044440, Dexi1B01G0028250, Dexi4A01G0006840, Dexi6B01G0000630, Dexi6A01G0000890

Multi-process regulation > phosphatidylinositol and inositol phosphate system > degradation > SAC phosphoinositide phosphatase activities > SAC-group-II  phosphoinositide 3-/4-phosphatase (8):
Dexi1A01G0016840 Dexi1B01G0015800 Dexi6A01G0006200 Dexi6A01G0006210 Dexi6B01G0005660 Dexi9A01G0038770 Dexi9B01G0037720 Dexi9B01G0037730

Multi-process regulation > phosphatidylinositol and inositol phosphate system > degradation > SAC phosphoinositide phosphatase activities > SAC-group-III phosphoinositide phosphatase (2):
Dexi9A01G0016490, Dexi9B01G0011830
